A KEGG organism pathway
Organism: Brumicola nitratireducens (Prokaryotes > Bacteria > other Gammaproteobacteria > Brumicola)
Genes are placed on KEGG's reference pathway by orthology. The organism may not use every step.

[Reaction sequence 1]
1. Acetyl-CoA <=> Acetyl phosphate. Acetyl-CoA + Orthophosphate <=> CoA + Acetyl phosphate (R00230, EC 2.3.1.8). Catalysed by phosphate acetyltransferase: GNIT_3412.
2. Acetyl phosphate <=> Acetate. ATP + Acetate <=> ADP + Acetyl phosphate (R00315, EC 2.7.2.1). Catalysed by acetate kinase: GNIT_3413.

[Further reactions]
L-Cysteate => Taurine. L-Cysteate <=> Taurine + CO2 (R01682, EC 4.1.1.15). Catalysed by glutamate decarboxylase: gadB (GNIT_2987).
L-Glutamate => 2-Oxoglutarate. L-Glutamate + NAD+ + H2O <=> 2-Oxoglutarate + Ammonia + NADH + H+ (R00243, EC 1.4.1.2). Catalysed by glutamate dehydrogenase: GNIT_1881.
Taurine => 5-L-Glutamyl-taurine. (5-L-Glutamyl)-peptide + Taurine <=> Peptide + 5-L-Glutamyl-taurine (R01687, EC 2.3.2.2). Catalysed by gamma-glutamyltranspeptidase / glutathione hydrolase: ggt (GNIT_0422), ggt (GNIT_1908), ggt (GNIT_2942).
L-Alanine <=> Pyruvate. L-Alanine + NAD+ + H2O <=> Pyruvate + Ammonia + NADH + H+ (R00396, EC 1.4.1.1). Catalysed by alanine dehydrogenase: ald (GNIT_1785).
3-Sulfino-L-alanine => Hypotaurine. 3-Sulfino-L-alanine <=> Hypotaurine + CO2 (R02466, EC 4.1.1.15). Catalysed by glutamate decarboxylase: gadB.

This pathway is Taurine and hypotaurine metabolism - Brumicola nitratireducens.
KEGG pathway gni00430
Class: Metabolism > Metabolism of other amino acids

[Modules complete in this genome]
Phosphate acetyltransferase-acetate kinase pathway, acetyl-CoA => acetate (M00579)
